One subsystem of EMBL GEMs Peptococcus niger DSM 20475, a genome-scale metabolic model of Peptococcus niger DSM 20475: 7 reactions and 5 genes.
The model file names no subsystems; reactions are grouped by the subsystem or pathway that their identifiers have in BiGG, VMH, KEGG or MetaCyc, so a group may be only a fragment of its pathway.

1. Ribose-5-phosphate isomerase, EC 5.3.1.6
   Alpha-D-Ribose 5-phosphate <-> D-Ribulose 5-phosphate  (cytosol)
   Genes: WP_091791982.1

2. Ribulose 5-phosphate 3-epimerase, EC 5.1.3.1
   D-Ribulose 5-phosphate <-> D-Xylulose 5-phosphate  (cytosol)
   Genes: WP_091791026.1

3. Transketolase, EC 2.2.1.1
   Alpha-D-Ribose 5-phosphate + D-Xylulose 5-phosphate <-> Glyceraldehyde 3-phosphate + Sedoheptulose 7-phosphate  (cytosol)
   Genes: WP_091791295.1 and WP_091791296.1

4. Transaldolase, EC 2.2.1.2
   Glyceraldehyde 3-phosphate + Sedoheptulose 7-phosphate <-> D-Erythrose 4-phosphate + D-Fructose 6-phosphate  (cytosol)

5. Sedoheptulose 1,7-bisphosphate D-glyceraldehyde-3-phosphate-lyase, EC 4.1.2.13
   Sedoheptulose 1,7-bisphosphate <-> Dihydroxyacetone phosphate + D-Erythrose 4-phosphate  (cytosol)
   Genes: WP_091791742.1

6. Transketolase, EC 2.2.1.1
   D-Erythrose 4-phosphate + D-Xylulose 5-phosphate <-> D-Fructose 6-phosphate + Glyceraldehyde 3-phosphate  (cytosol)
   Genes: WP_091791295.1 and WP_091791296.1

7. Phosphofructokinase (s7p), EC 2.7.1.11
   ATP + Sedoheptulose 7-phosphate -> ADP + H+ + Sedoheptulose 1,7-bisphosphate  (cytosol)

Subsystem: Pentose phosphate pathway